Organism: Helianthus annuus. Proteins placed by automatic annotation (unreviewed entries).

Sub-pathway: phosphatidylethanolamine from CDP-diacylglycerol
Step 1 of 2: CDP-diacylglycerol--serine O-phosphatidyltransferase (EC 2.7.8.8). Genes: HannXRQ_Chr17g0553131 (A0A251RS19), PSS1 (HannXRQ_Chr14g0459241, A0A251SM19)
  a CDP-1,2-diacyl-sn-glycerol + L-serine = a 1,2-diacyl-sn-glycero-3-phospho-L-serine + CMP + H(+) [RHEA:16913]
Step 2 of 2: phosphatidylserine decarboxylase (EC 4.1.1.65). Genes: PSD1 (HannXRQ_Chr16g0510961, A0A251RYI7), PSD3 (HannXRQ_Chr11g0337651, A0A251TBQ3), PSD2 (HannXRQ_Chr03g0065791, A0A251V5L2)
  a 1,2-diacyl-sn-glycero-3-phospho-L-serine + H(+) = a 1,2-diacyl-sn-glycero-3-phosphoethanolamine + CO2 [RHEA:20828]

Sub-pathway: phosphatidylethanolamine from ethanolamine
Step 2 of 3: ethanolamine-phosphate cytidylyltransferase (EC 2.7.7.14). Genes: HannXRQ_Chr15g0464641 (A0A251S4F4), HannXRQ_Chr10g0286531 (A0A251TIA6), PCY2 (HannXRQ_Chr03g0067211, A0A251V5I1)
  phosphoethanolamine + CTP + H(+) = CDP-ethanolamine + diphosphate [RHEA:24592]

Not placed at a step:
Other members. Genes: HannXRQ_Chr12g0359291 (A0A251T0G9), HannXRQ_Chr12g0359281 (A0A251T2S7), PCY2 (HannXRQ_Chr05g0131911, A0A251UKZ6)

Pathway: phosphatidylethanolamine biosynthesis (phospholipid metabolism) in Helianthus annuus.
